Organism: Acidithiobacillus ferrooxidans ATCC 23270. Proteins placed by automatic annotation (unreviewed entries).

Sub-pathway: (S)-tetrahydrodipicolinate from L-aspartate
Step 1 of 4: aspartate kinase (EC 2.7.2.4). Genes: AFE_0407 (B7J4F0)
  L-aspartate + ATP = 4-phospho-L-aspartate + ADP [RHEA:23776]
Step 2 of 4: aspartate-semialdehyde dehydrogenase (EC 1.2.1.11). Genes: asd (AFE_2074, B7J4T4)
  L-aspartate 4-semialdehyde + phosphate + NADP(+) = 4-phospho-L-aspartate + NADPH + H(+) [RHEA:24284]
Step 4 of 4: 4-hydroxy-tetrahydrodipicolinate reductase (EC 1.17.1.8). Genes: dapB (AFE_2663, B7J7X7)
  (S)-2,3,4,5-tetrahydrodipicolinate + NAD(+) + H2O = (2S,4S)-4-hydroxy-2,3,4,5-tetrahydrodipicolinate + NADH + H(+) [RHEA:35323]
  (S)-2,3,4,5-tetrahydrodipicolinate + NADP(+) + H2O = (2S,4S)-4-hydroxy-2,3,4,5-tetrahydrodipicolinate + NADPH + H(+) [RHEA:35331]

Sub-pathway: LL-2,6-diaminopimelate from (S)-tetrahydrodipicolinate (succinylase route)
Step 1 of 3: 2,3,4,5-tetrahydropyridine-2,6-dicarboxylate N-succinyltransferase (EC 2.3.1.117). Genes: dapD (AFE_1820, B7JBS6)
  (S)-2,3,4,5-tetrahydrodipicolinate + succinyl-CoA + H2O = (S)-2-succinylamino-6-oxoheptanedioate + CoA [RHEA:17325]

Sub-pathway: DL-2,6-diaminopimelate from LL-2,6-diaminopimelate
Step 1 of 1: diaminopimelate epimerase (EC 5.1.1.7). Genes: dapF (AFE_2743, B7J8H2)
  (2S,6S)-2,6-diaminopimelate = meso-2,6-diaminopimelate [RHEA:15393]

Sub-pathway: L-lysine from DL-2,6-diaminopimelate
Step 1 of 1: diaminopimelate decarboxylase (EC 4.1.1.20). Genes: lysA (AFE_3279, B7JBF7)
  meso-2,6-diaminopimelate + H(+) = L-lysine + CO2 [RHEA:15101]

Pathway: L-lysine biosynthesis via DAP pathway (amino-acid biosynthesis) in Acidithiobacillus ferrooxidans ATCC 23270.
